L-arginine degradation via ADI pathway in Lentilactobacillus parabuchneri

Class: Amino-acid degradation. Proteins placed by automatic annotation (unreviewed entries).

Sub-pathway: carbamoyl phosphate from L-arginine
Step 1 of 2: arginine deiminase (EC 3.5.3.6). Genes: arcA (FAM23169_00458, A0A1X1FGY6)
  L-arginine + H2O = L-citrulline + NH4(+) [RHEA:19597]
